Organism: Streptomyces wuyuanensis. Proteins placed by automatic annotation (unreviewed entries).

Other members. Genes: SAMN05444921_11622 (A0A1G9XIK3)

Pathway: hopanoid biosynthesis (secondary metabolite biosynthesis) in Streptomyces wuyuanensis.
